A KEGG organism pathway
Organism: Desulfovibrio subterraneus (Prokaryotes > Bacteria > Thermodesulfobacteriota > Desulfovibrio)
Genes are placed on KEGG's reference pathway by orthology. The organism may not use every step.

Reaction sequence 1:
(1) UDP-glucose <=> UDP-alpha-D-galactose (R00291, EC 5.1.3.2). Catalysed by UDP-glucose 4-epimerase: galE (LN040_00385), LN040_11095, LN040_16425.
(2) UDP-alpha-D-galactose <=> UDP-alpha-D-galactofuranose (R00505, EC 5.4.99.9). Catalysed by UDP-galactopyranose mutase: LN040_08870.

Further reactions:
- D-Tagatose 6-phosphate <=> D-Tagatose 1,6-bisphosphate. D-Tagatose 6-phosphate + ATP <=> D-Tagatose 1,6-bisphosphate + ADP (R03236, EC 2.7.1.11). Catalysed by 6-phosphofructokinase 1: LN040_01425.
- D-Tagatose 6-phosphate <=> D-Tagatose 1,6-bisphosphate. CTP + D-Tagatose 6-phosphate <=> CDP + D-Tagatose 1,6-bisphosphate (R03237, EC 2.7.1.11). Catalysed by 6-phosphofructokinase 1: LN040_01425.
- D-Tagatose 6-phosphate <=> D-Tagatose 1,6-bisphosphate. UTP + D-Tagatose 6-phosphate <=> UDP + D-Tagatose 1,6-bisphosphate (R03238, EC 2.7.1.11). Catalysed by 6-phosphofructokinase 1: LN040_01425.
- D-Tagatose 6-phosphate <=> D-Tagatose 1,6-bisphosphate. ITP + D-Tagatose 6-phosphate <=> IDP + D-Tagatose 1,6-bisphosphate (R03239, EC 2.7.1.11). Catalysed by 6-phosphofructokinase 1: LN040_01425.
- alpha-D-Glucose <=> alpha-D-Glucose 6-phosphate. ATP + alpha-D-Glucose <=> ADP + alpha-D-Glucose 6-phosphate (R01786, EC 2.7.1.2). Catalysed by glucokinase: LN040_00915.
- D-Glucose 1-phosphate <=> UDP-glucose. UTP + D-Glucose 1-phosphate <=> Diphosphate + UDP-glucose (R00289, EC 2.7.7.9). Catalysed by UTP--glucose-1-phosphate uridylyltransferase: galU (LN040_04855), LN040_16710.
- D-Glucose 1-phosphate <=> alpha-D-Glucose 6-phosphate (R00959, EC 5.4.2.2). Catalysed by phosphoglucomutase: pgm (LN040_01940); phosphomannomutase / phosphoglucomutase: LN040_14625.

The pathway described above: Galactose metabolism - Desulfovibrio subterraneus
KEGG pathway dsb00052
Class: Metabolism > Carbohydrate metabolism

Modules complete in this genome:
- UDP-Galf biosynthesis, UDP-Glc => UDP-Galf (M01004)
